Genes targeted by miRNAs in adipocytes
Mus musculus pathway, WikiPathways WP1992
This pathway was inferred from Homo sapiens pathway WP1992.gpml (WP1992_r141765) with a 90.0% conversion rate.
Classified as: regulatory pathway; fat cell

This catalog pathway was created using the database from TarBase with exclusions based on evidence type. This pathway only includes miR targeted genes expressed in adipocyte cells. This pathway is meant for data mapping.

Proteins on this pathway have targeted assays available via the CPTAC Assay Portal.

Interactions (the order is not curated; it follows the arrows of the diagram):
1. (Mir133a-1, Mir133a-2, Mir133b) -> miRNA Antagonists; in vitro antisense (Hcn2, Kcne1, Srf, Ptbp2, Hcn4, Erg)
2. (Mir1a-2, Mir1a-1) -> miRNA overexpression; in vivo overexpression of miRNA; In vivo expression pattern; miRNA Antagonists (Gja1, Hcn2, Hcn4, Hdac4, Kcnj2, Kcnq1, TMSB4X, Hand2, Igf1)

Genes and proteins (18): Mir1a-2, Gja1, Hcn2, Hcn4, Hdac4, Kcnj2, Kcnq1, Tmsb4x, Mir133a-1, Mir133a-2, Mir133b, Mir1a-1, Hand2, Igf1, Kcne1, Srf, Ptbp2, Erg